A KEGG organism pathway
Organism: Otariodibacter oris (Prokaryotes > Bacteria > other Gammaproteobacteria > Otariodibacter)
Projected from a reference pathway through KEGG orthologs, so not all of it need apply to this organism.

Reaction sequence 1 (genes listed for only part of it):
(1) D-Glyceraldehyde 3-phosphate + Pyruvate <=> 1-Deoxy-D-xylulose 5-phosphate. Pyruvate + D-Glyceraldehyde 3-phosphate <=> 1-Deoxy-D-xylulose 5-phosphate + CO2 (R05636, EC 2.2.1.7). Catalysed by 1-deoxy-D-xylulose-5-phosphate synthase: A6A10_07650.
(2) 1-Deoxy-D-xylulose 5-phosphate => 2-C-Methyl-D-erythritol 4-phosphate. 2-C-Methyl-D-erythritol 4-phosphate + NADP+ <=> 1-Deoxy-D-xylulose 5-phosphate + NADPH + H+ (R05688, EC 1.1.1.267). Catalysed by 1-deoxy-D-xylulose-5-phosphate reductoisomerase: A6A10_07485.
(3) 2-C-Methyl-D-erythritol 4-phosphate => 4-(Cytidine 5'-diphospho)-2-C-methyl-D-erythritol. 2-C-Methyl-D-erythritol 4-phosphate + CTP <=> 4-(Cytidine 5'-diphospho)-2-C-methyl-D-erythritol + Diphosphate (R05633, EC 2.7.7.60). Catalysed by 2-C-methyl-D-erythritol 4-phosphate cytidylyltransferase: A6A10_03515.
(4) 4-(Cytidine 5'-diphospho)-2-C-methyl-D-erythritol => 2-Phospho-4-(cytidine 5'-diphospho)-2-C-methyl-D-erythritol. 4-(Cytidine 5'-diphospho)-2-C-methyl-D-erythritol + ATP <=> 2-Phospho-4-(cytidine 5'-diphospho)-2-C-methyl-D-erythritol + ADP (R05634, EC 2.7.1.148). Catalysed by 4-diphosphocytidyl-2-C-methyl-D-erythritol kinase: A6A10_04620.
(5) 2-Phospho-4-(cytidine 5'-diphospho)-2-C-methyl-D-erythritol => 2-C-Methyl-D-erythritol 2,4-cyclodiphosphate. 2-Phospho-4-(cytidine 5'-diphospho)-2-C-methyl-D-erythritol <=> 2-C-Methyl-D-erythritol 2,4-cyclodiphosphate + CMP (R05637, EC 4.6.1.12). Catalysed by 2-C-methyl-D-erythritol 2,4-cyclodiphosphate synthase: A6A10_03520.
(6) 2-C-Methyl-D-erythritol 2,4-cyclodiphosphate => 1-Hydroxy-2-methyl-2-butenyl 4-diphosphate. 2-C-Methyl-D-erythritol 2,4-cyclodiphosphate + 2 Reduced ferredoxin <=> 1-Hydroxy-2-methyl-2-butenyl 4-diphosphate + H2O + 2 Oxidized ferredoxin (R08689, EC 1.17.7.1). Catalysed by (E)-4-hydroxy-3-methylbut-2-enyl-diphosphate synthase: A6A10_06095. Alternatively: 1-Hydroxy-2-methyl-2-butenyl 4-diphosphate + H2O + Oxidized flavodoxin <=> 2-C-Methyl-D-erythritol 2,4-cyclodiphosphate + Reduced flavodoxin (R10859, EC 1.17.7.3). Catalysed by (E)-4-hydroxy-3-methylbut-2-enyl-diphosphate synthase: A6A10_06095.
(7) 1-Hydroxy-2-methyl-2-butenyl 4-diphosphate => Isopentenyl diphosphate. 1-Hydroxy-2-methyl-2-butenyl 4-diphosphate + 2 Reduced ferredoxin + 2 H+ <=> Isopentenyl diphosphate + 2 Oxidized ferredoxin + H2O (R05884, EC 1.17.7.4). Catalysed by 4-hydroxy-3-methylbut-2-en-1-yl diphosphate reductase: A6A10_00550.
(8) Isopentenyl diphosphate <=> Dimethylallyl diphosphate. Reaction R01123. No gene is listed for this step.

Reaction sequence 2 (genes listed for only part of it):
(1) Dimethylallyl diphosphate + Isopentenyl diphosphate => Geranyl diphosphate. Dimethylallyl diphosphate + Isopentenyl diphosphate <=> Diphosphate + Geranyl diphosphate (R01658, EC 2.5.1.1). Catalysed by farnesyl diphosphate synthase: A6A10_03540.
(2) Geranyl diphosphate + Isopentenyl diphosphate => trans,trans-Farnesyl diphosphate. Geranyl diphosphate + Isopentenyl diphosphate <=> Diphosphate + trans,trans-Farnesyl diphosphate (R02003, EC 2.5.1.10). Catalysed by farnesyl diphosphate synthase: A6A10_03540.
(3) trans,trans-Farnesyl diphosphate + Isopentenyl diphosphate => Geranylgeranyl diphosphate. Reaction R02061. No gene is listed for this step.

Further reactions:
- trans-Anhydromevalonate 5-phosphate => Isopentenyl phosphate. trans-Anhydromevalonate 5-phosphate <=> Isopentenyl phosphate + CO2 (R12895, EC 4.1.1.126). Catalysed by flavin prenyltransferase: A6A10_02015.
- 1-Hydroxy-2-methyl-2-butenyl 4-diphosphate => Dimethylallyl diphosphate. Dimethylallyl diphosphate + 2 Oxidized ferredoxin + H2O <=> 1-Hydroxy-2-methyl-2-butenyl 4-diphosphate + 2 Reduced ferredoxin + 2 H+ (R08210, EC 1.17.7.4). Catalysed by 4-hydroxy-3-methylbut-2-en-1-yl diphosphate reductase: A6A10_00550.
- trans,trans-Farnesyl diphosphate => di-trans,poly-cis-Undecaprenyl diphosphate. trans,trans-Farnesyl diphosphate + 8 Isopentenyl diphosphate <=> di-trans,poly-cis-Undecaprenyl diphosphate + 8 Diphosphate (R06447, EC 2.5.1.31). Catalysed by undecaprenyl diphosphate synthase: A6A10_05550.
- trans,trans-Farnesyl diphosphate => all-trans-Octaprenyl diphosphate. trans,trans-Farnesyl diphosphate + 5 Isopentenyl diphosphate <=> all-trans-Octaprenyl diphosphate + 5 Diphosphate (R09248, EC 2.5.1.90). Catalysed by octaprenyl-diphosphate synthase: A6A10_08375.

The pathway described above: Terpenoid backbone biosynthesis - Otariodibacter oris
KEGG pathway ooi00900
Class: Metabolism > Metabolism of terpenoids and polyketides
